Organism: Glycine max
Source: MapMan bin assignment (MapMan store resource 533)

Genes assigned to this bin (4):
LOC100784630, LOC100799735, LOC100815834, LOC100819943

MapMan bin: Plant reproduction > gametogenesis > female gametophyt > co-chaperone (GFA2)
Identifier: 28.2.3.2
Parent bin: Plant reproduction > gametogenesis > female gametophyt
